S-adenosyl-L-methionine biosynthesis in Paracoccus salipaludis

Class: Amino-acid biosynthesis. Proteins placed by automatic annotation (unreviewed entries).

Sub-pathway: S-adenosyl-L-methionine from L-methionine
Step 1 of 1: methionine adenosyltransferase (EC 2.5.1.6). Genes: metK (CK240_09130, A0A2A2GK59)
  L-methionine + ATP + H2O = S-adenosyl-L-methionine + phosphate + diphosphate [RHEA:21080]
